# Lysine degradation - Paenibacillus roseipurpureus
KEGG pathway proo00310
Organism: Paenibacillus roseipurpureus (Prokaryotes > Bacteria > Bacilli > Paenibacillus)
Genes are placed on KEGG's reference pathway by orthology. The organism may not use every step.
Class: Metabolism > Amino acid metabolism

Reactions:
- 5-Aminopentanoate <=> 5-Oxopentanoate. 5-Aminopentanoate + 2-Oxoglutarate <=> 5-Oxopentanoate + L-Glutamate (R02274, EC 2.6.1.48). Catalysed by 4-aminobutyrate aminotransferase / (S)-3-amino-2-methylpropionate transaminase / 5-aminovalerate transaminase: gabT (MJB10_04930).
- 5-Oxopentanoate <=> Glutarate. 5-Oxopentanoate + NAD+ + H2O <=> Glutarate + NADH + H+ (R02401, EC 1.2.1.20). Catalysed by succinate-semialdehyde dehydrogenase / glutarate-semialdehyde dehydrogenase: MJB10_12835.
- Acetoacetyl-CoA => Acetyl-CoA. 2 Acetyl-CoA <=> CoA + Acetoacetyl-CoA (R00238, EC 2.3.1.9). Catalysed by acetyl-CoA C-acetyltransferase: MJB10_11960.
- Enzyme N6-(dihydrolipoyl)lysine => Enzyme N6-(lipoyl)lysine. Enzyme N6-(dihydrolipoyl)lysine + NAD+ <=> Enzyme N6-(lipoyl)lysine + NADH + H+ (R07618, EC 1.8.1.4). Catalysed by dihydrolipoyl dehydrogenase: lpdA (MJB10_07390), lpdA (MJB10_15510).
- L-Lysine <=> (3S)-3,6-Diaminohexanoate (R00461, EC 5.4.3.2). Catalysed by lysine 2,3-aminomutase: ablA (MJB10_04940).
- Acetoacetate + Butanoyl-CoA => Acetoacetyl-CoA. Butanoyl-CoA + Acetoacetate <=> Butanoic acid + Acetoacetyl-CoA (R01365, EC 2.8.3.9). Catalysed by acetate CoA/acetoacetate CoA-transferase alpha subunit: MJB10_04915; acetate CoA/acetoacetate CoA-transferase beta subunit: MJB10_04920.
- D-Lysine <=> 6-Amino-2-oxohexanoate. D-Lysine + 2-Oxo acid <=> 6-Amino-2-oxohexanoate + D-Amino acid (R02851, EC 2.6.1.21). Catalysed by D-alanine transaminase: dat (MJB10_18320).
- 4-Trimethylammoniobutanal => 4-Trimethylammoniobutanoate. 4-Trimethylammoniobutanal + NAD+ + H2O <=> 4-Trimethylammoniobutanoate + NADH + H+ (R03283, EC 1.2.1.3). Catalysed by aldehyde dehydrogenase (NAD+): MJB10_04030, MJB10_16170.
